5-phospho-alpha-D-ribose 1-diphosphate biosynthesis in Aidingimonas halophila

Class: Metabolic intermediate biosynthesis. Proteins placed by automatic annotation (unreviewed entries).

Sub-pathway: 5-phospho-alpha-D-ribose 1-diphosphate from D-ribose 5-phosphate (route I)
Step 1 of 1: ribose-phosphate diphosphokinase (EC 2.7.6.1). Genes: prs (SAMN05443545_101229, A0A1H2R744)
  D-ribose 5-phosphate + ATP = 5-phospho-alpha-D-ribose 1-diphosphate + AMP + H(+) [RHEA:15609]

Not placed at a step:
Member: phosphopentomutase (EC 5.4.2.7). Genes: deoB (SAMN05443545_10735, A0A1H3E7U2)
  2-deoxy-alpha-D-ribose 1-phosphate = 2-deoxy-D-ribose 5-phosphate [RHEA:27658]
  alpha-D-ribose 1-phosphate = D-ribose 5-phosphate [RHEA:18793]
